MapMan bin: Protein biosynthesis > ribosome biogenesis > small ribosomal subunit (SSU) > SSU processome > pre-40S ribosomal subunit nuclear export
Species: Setaria italica
Database: MapMan bin assignment (PLAZA 5.0)
Identifier: 17.1.3.2.2
Parent bin: Protein biosynthesis > ribosome biogenesis > small ribosomal subunit (SSU) > SSU processome
Child terms with annotated genes: Protein biosynthesis > ribosome biogenesis > small ribosomal subunit (SSU) > SSU processome > pre-40S ribosomal subunit nuclear export > export factor (Ltv1) (2); Protein biosynthesis > ribosome biogenesis > small ribosomal subunit (SSU) > SSU processome > pre-40S ribosomal subunit nuclear export > export factor (Dim2) (1); Protein biosynthesis > ribosome biogenesis > small ribosomal subunit (SSU) > SSU processome > pre-40S ribosomal subunit nuclear export > protein kinase (RIO2) (1)

Protein biosynthesis > ribosome biogenesis > small ribosomal subunit (SSU) > SSU processome > pre-40S ribosomal subunit nuclear export > export factor (Ltv1) (2):
Seita.2G403600 Seita.9G390500

Protein biosynthesis > ribosome biogenesis > small ribosomal subunit (SSU) > SSU processome > pre-40S ribosomal subunit nuclear export > export factor (Dim2) (1):
- Seita.5G345000

Protein biosynthesis > ribosome biogenesis > small ribosomal subunit (SSU) > SSU processome > pre-40S ribosomal subunit nuclear export > protein kinase (RIO2) (1):
- Seita.5G407900
